Protein biosynthesis > ribosome biogenesis > small ribosomal subunit (SSU) > SSU processome > pre-40S ribosomal subunit nuclear assembly > UtpB module > assembly factor (UTP21)
Setaria italica, MapMan bin assignment (PLAZA 5.0)

Identifier: 17.1.3.2.1.3.2
Parent bin: Protein biosynthesis > ribosome biogenesis > small ribosomal subunit (SSU) > SSU processome > pre-40S ribosomal subunit nuclear assembly > UtpB module

Genes assigned to this bin (1):
- Seita.4G201000
